A KEGG organism pathway
Organism: Cyprinus carpio (common carp) (Eukaryotes > Animals > Fishes > Cypriniformes)
Projected from a reference pathway through KEGG orthologs, so not all of it need apply to this organism.

[Interactions and regulation (reference wiring, genes placed by orthology)]
* 109046603 [EGFR] group (109046603 [EGFR], 109050338 [EGFR], 109079006 [EGFR], 109095046 [EGFR]) activates 109108120 [SHC1].
* 109108120 [SHC1] activates sos1/109078065 [SOS]/109086779 [SOS].
* sos1/109078065 [SOS]/109086779 [SOS] activates 109048105 [KRAS] group (109048105 [KRAS], 109050773 [KRAS], 109059246 [KRAS], zgc:55558).
* 109048105 [KRAS] group activates braf/109079739 [BRAF].
* braf/109079739 [BRAF] binds ywhaqb group (ywhaqb, ywhabl, ywhaz, 109055786 [YWHAB_Q_Z], 109065870 [YWHAB_Q_Z], 109066527 [YWHAB_Q_Z], 109071019 [YWHAB_Q_Z], 109105970 [YWHAB_Q_Z], 109105987 [YWHAB_Q_Z], 109107343 [YWHAB_Q_Z], 109108496 [YWHAB_Q_Z], 109112779 [YWHAB_Q_Z]).
* braf/109079739 [BRAF] phosphorylates map2k1/109092233 [MAP2K1].
* map2k1/109092233 [MAP2K1] phosphorylates mapk1 group (mapk1, 109057220 [ERK], 109057388 [ERK], 109079273 [ERK], 109084529 [ERK]).
* mapk1 group inhibits tle2b group (tle2b, tle3a, tle2a, 109055091 [GRO], 109060628 [GRO], 109093776 [GRO]) and 109047908 [ETV6_7] group (109047908 [ETV6_7], 109089276 [ETV6_7], 109089287 [ETV6_7], 122139457 [ETV6_7]) by phosphorylation.
* tle2b group represses expression of 109091998 [NR2E1]/109096488 [NR2E1].
* rasa1a group (rasa1a, rasa1b, 109059668 [RASA1], 109081532 [RASA1]) inhibits 109048105 [KRAS] group.
* ros1 activates grb2b group (grb2b, sh3yl1, grb2a, 109049415 [GRB2], 109049422 [GRB2], 109094968 [GRB2], 109096902 [GRB2]) and ptpn11a/109045050 [PTPN11]/109097251 [PTPN11].
* grb2b group activates sos1/109078065 [SOS]/109086779 [SOS].
* ptpn11a/109045050 [PTPN11]/109097251 [PTPN11] activates grb2b group.
* 109053195 [RASA3]/109097550 [RASA3] inhibits 109048105 [KRAS] group.
* ppp2cab group (ppp2cab, ppp2cb, 109065576 [PPP2C], 109066279 [PPP2C], 109075918 [PPP2C], 109082921 [PPP2C], 109104418 [PPP2C]) dephosphorylates ksr2/109090269 [KSR2] and braf/109079739 [BRAF].
* ksr2/109090269 [KSR2] binds ywhaqb group.
* cnksr2b group (cnksr2b, 109049924 [CNKSR2], si:ch211-26b3.4, 109061898 [CNKSR2], 109104264 [CNKSR2], 122134590 [CNKSR2]) activates braf/109079739 [BRAF].
* cnksr2b group binds samd10a/109072775 [SAMD10_12]/109109638 [SAMD10_12].
* 109072954 [IPO7]/109111112 [IPO7] activates mapk1 group.
* xpo1a group (xpo1a, 109052075 [XPO1], 109104731 [XPO1], 109105273 [XPO1]) inhibits 109047908 [ETV6_7] group.
* siah1/109065637 [SIAH1] binds tbl1x group (tbl1x, 109081100 [TBL1], 109096762 [TBL1], 109108405 [TBL1], 109110205 [TBL1]).
* siah1/109065637 [SIAH1] activates ube2d4 group (ube2d4, ube2d2l, ube2d2, 109046807 [UBE2D], 109069997 [UBE2D], 109070422 [UBE2D], 109076363 [UBE2D], 109086991 [UBE2D], 109094451 [UBE2D], 109094574 [UBE2D], 109099712 [UBE2D], 109101948 [UBE2D], 109107084 [UBE2D], 122140147 [UBE2D]).
* 109063457 [FRK] group (109063457 [FRK], 109070224 [FRK], 109106801 [FRK], 109107470 [FRK]) phosphorylates 109046483 [DOK2] group (109046483 [DOK2], 109046704 [DOK2], 109081891 [DOK2], 109104553 [DOK2]).
* src phosphorylates 109046483 [DOK2] group.
* tec phosphorylates 109046483 [DOK2] group.
* 109053980 [RAC1] group (109053980 [RAC1], 109060494 [RAC1], 109078082 [RAC1], 109091836 [RAC1], 109105108 [RAC1]) activates 109055414 [TNIK] group (109055414 [TNIK], 109055435 [TNIK], 109066668 [TNIK], 109079599 [TNIK]) and map3k9/109056386 [MAP3K9].
* 109055414 [TNIK] group phosphorylates map3k9/109056386 [MAP3K9] and map3k7/109112983 [MAP3K7].
* 109055414 [TNIK] group binds traf6/109065463 [TRAF6].
* traf6/109065463 [TRAF6] binds map3k7/109112983 [MAP3K7].
* map3k7/109112983 [MAP3K7] phosphorylates 109066208 [MAP2K7]/109066210 [MAP2K7] and map2k4b group (map2k4b, map2k4a, 109069591 [MAP2K4], 109075127 [MAP2K4]).
* map2k4b group phosphorylates mapk10 group (mapk10, mapk8a, mapk9, 109078258 [JNK], 109084935 [JNK], 109096556 [JNK], 109099355 [JNK], 109101277 [JNK]).
* mapk10 group phosphorylates june group (june, jun, 109096570 [JUN], 109113363 [JUN]).
* mapk10 group inhibits 109047908 [ETV6_7] group by phosphorylation.
* 109047908 [ETV6_7] group represses expression of bmp4, pfn2b group (pfn2b, pfn4, pfn1, 109065105 [PFN], 109068087 [PFN], 109073733 [PFN], 109086941 [PFN], 109103927 [PFN]) and dusp10/109113517 [DUSP10].
* dusp10/109113517 [DUSP10] inhibits mapk10 group by dephosphorylation.
* 109066208 [MAP2K7]/109066210 [MAP2K7] phosphorylates mapk10 group.
* map3k9/109056386 [MAP3K9] phosphorylates 109066208 [MAP2K7]/109066210 [MAP2K7].
* ppm1ba group (ppm1ba, 109055250 [PPM1B], 109055271 [PPM1B], 109063271 [PPM1B], 109112554 [PPM1B]) inhibits map3k9/109056386 [MAP3K9] and map3k7/109112983 [MAP3K7] by dephosphorylation.
* strn/strn3/109080487 [STRN1_3_4] binds mapk10 group, 109066208 [MAP2K7]/109066210 [MAP2K7] and june group.
* june group induces expression of bmp4, pfn2b group and dusp10/109113517 [DUSP10].
* cyldl group (cyldl, cyld3, 109044940 [CYLD], 109068658 [CYLD], 109075245 [CYLD], 109075644 [CYLD]) activates traf6/109065463 [TRAF6].
* tab2/109113241 [MAP3K7IP2] binds traf6/109065463 [TRAF6] and map3k7/109112983 [MAP3K7].
* bmp4 activates bmpr1bb/109080955 [BMPR1B]/109080982 [BMPR1B].
* bmpr1bb/109080955 [BMPR1B]/109080982 [BMPR1B] acts indirectly on mapk14a group (mapk14a, mapk12a, 109059303 [P38], 109065580 [P38], 109065588 [P38], 109066900 [P38], 109067201 [P38], 109079207 [P38], 109079208 [P38], 109080616 [P38], 109084657 [P38], 109091771 [P38], 109098337 [P38], 109105694 [P38], 109109058 [P38]).
* mapk14a group phosphorylates atf2 and 109108809 [MEF2A].
* mapk14a group indirectly induces expression of tbx2a group (tbx2a, tbx2b, 109064492 [TBX2], 122147712 [TBX2]).
* atf2 induces expression of duox/109059806 [DUOX].

[Genes]
* sos1 (109051735): LOW QUALITY PROTEIN: son of sevenless homolog 1 [K03099]
* 109078065: son of sevenless [K03099]
* 109086779: son of sevenless [K03099]
* 109065463: LOW QUALITY PROTEIN: TNF receptor-associated factor 6-like [K03175; EC 2.3.2.27]
* traf6 (109093401): TNF receptor-associated factor 6 isoform X1 [K03175; EC 2.3.2.27]
* 109047908: transcription factor ETV6-like isoform X1 [K03211]
* 109089276: spermatogenesis-associated serine-rich protein 2-like [K03211]
* 109089287: transcription factor ETV6-like isoform X3 [K03211]
* 122139457: transcription factor ETV6-like isoform X1 [K03211]
* 109059668: Ras GTPase-activating protein 1 [K04352]
* 109081532: Ras GTPase-activating protein 1 [K04352]
* rasa1a (109081536): ras GTPase-activating protein 1 isoform X1 [K04352]
* rasa1b (109097453): ras GTPase-activating protein 1 [K04352]
* 109046603: epidermal growth factor receptor-like [K04361; EC 2.7.10.1]
* 109050338: LOW QUALITY PROTEIN: epidermal growth factor receptor-like [K04361; EC 2.7.10.1]
* 109079006: LOW QUALITY PROTEIN: epidermal growth factor receptor-like [K04361; EC 2.7.10.1]
* 109095046: LOW QUALITY PROTEIN: epidermal growth factor receptor-like [K04361; EC 2.7.10.1]
* 109049415: growth factor receptor-bound protein 2-like [K04364]
* 109049422: growth factor receptor-bound protein 2-like [K04364]
* grb2b (109088127): growth factor receptor-bound protein 2-like [K04364]
* 109094968: growth factor receptor-bound protein 2-like [K04364]
* 109096902: growth factor receptor-bound protein 2 [K04364]
* sh3yl1 (109106994): uncharacterized protein sh3yl1 [K04364]
* grb2a (122144283): growth factor receptor-bound protein 2a [K04364]
* braf (109066802): serine/threonine-protein kinase B-raf isoform X1 [K04365; EC 2.7.11.1]
* 109079739: LOW QUALITY PROTEIN: serine/threonine-protein kinase B-raf-like [K04365; EC 2.7.11.1]
* 109092233: dual specificity mitogen-activated protein kinase kinase 1 [K04368; EC 2.7.12.2]
* map2k1 (109092234): dual specificity mitogen-activated protein kinase kinase 1 [K04368; EC 2.7.12.2]
* 109057220: mitogen-activated protein kinase 1-like isoform X1 [K04371; EC 2.7.11.24]
* 109057388: mitogen-activated protein kinase 3-like [K04371; EC 2.7.11.24]
* 109079273: mitogen-activated protein kinase 1-like [K04371; EC 2.7.11.24]
* mapk1 (109082573): mitogen-activated protein kinase 1 [K04371; EC 2.7.11.24]
* 109084529: mitogen-activated protein kinase 1-like [K04371; EC 2.7.11.24]
* ppp2cab (109048016): serine/threonine-protein phosphatase 2A catalytic subunit alpha isoform [K04382; EC 3.1.3.16]
* ppp2cb (109054653): serine/threonine-protein phosphatase 2A catalytic subunit beta isoform isoform X1 [K04382; EC 3.1.3.16]
* 109065576: serine/threonine-protein phosphatase 2A catalytic subunit alpha isoform-like [K04382; EC 3.1.3.16]
* 109066279: serine/threonine-protein phosphatase 2A catalytic subunit alpha isoform-like [K04382; EC 3.1.3.16]
* 109075918: serine/threonine-protein phosphatase 2A catalytic subunit beta isoform-like isoform X1 [K04382; EC 3.1.3.16]
* 109082921: serine/threonine-protein phosphatase 2A catalytic subunit beta isoform-like [K04382; EC 3.1.3.16]
* 109104418: serine/threonine-protein phosphatase 2A catalytic subunit alpha isoform [K04382; EC 3.1.3.16]
* 109053980: ras-related C3 botulinum toxin substrate 1-like isoform X1 [K04392]
* 109060494: ras-related C3 botulinum toxin substrate 1-like [K04392]
* 109078082: ras-related C3 botulinum toxin substrate 1 [K04392]
* 109091836: ras-related C3 botulinum toxin substrate 1-like [K04392]
* 109105108: ras-related C3 botulinum toxin substrate 1-like [K04392]
* tab2 (109070678): TGF-beta-activated kinase 1 and MAP3K7-binding protein 2 isoform X3 [K04404]
* 109113241: TAK1-binding protein 2 [K04404]
* 109056386: mitogen-activated protein kinase kinase kinase 9-like [K04417; EC 2.7.11.25]
* map3k9 (109100443): mitogen-activated protein kinase kinase kinase 9 [K04417; EC 2.7.11.25]
* 109048836: mitogen-activated protein kinase kinase kinase 5-like [K04426; EC 2.7.11.25]
* map3k5 (109051603): mitogen-activated protein kinase kinase kinase 5 [K04426; EC 2.7.11.25]
* 109092120: mitogen-activated protein kinase kinase kinase 5-like [K04426; EC 2.7.11.25]
* 109105413: mitogen-activated protein kinase kinase kinase 5-like [K04426; EC 2.7.11.25]
* map3k7 (109064262): mitogen-activated protein kinase kinase kinase 7 isoform X1 [K04427; EC 2.7.11.25]
* 109112983: mitogen-activated protein kinase kinase kinase 7-like isoform X1 [K04427; EC 2.7.11.25]
* map3k4 (109052888): LOW QUALITY PROTEIN: mitogen-activated protein kinase kinase kinase 4-like [K04428; EC 2.7.11.25]
* 109096081: LOW QUALITY PROTEIN: mitogen-activated protein kinase kinase kinase 4-like [K04428; EC 2.7.11.25]
* map2k4b (109060014): LOW QUALITY PROTEIN: dual specificity mitogen-activated protein kinase kinase 4b [K04430; EC 2.7.12.2]
* 109069591: dual specificity mitogen-activated protein kinase kinase 4-like [K04430; EC 2.7.12.2]
* 109075127: dual specificity mitogen-activated protein kinase kinase 4-like [K04430; EC 2.7.12.2]
* map2k4a (109113379): dual specificity mitogen-activated protein kinase kinase 4a isoform X1 [K04430; EC 2.7.12.2]
* 109066208: dual specificity mitogen-activated protein kinase kinase 7-like isoform X1 [K04431; EC 2.7.12.2]
* 109066210: dual specificity mitogen-activated protein kinase kinase 7-like [K04431; EC 2.7.12.2]
* 109078258: mitogen-activated protein kinase 9-like isoform X1 [K04440; EC 2.7.11.24]
* mapk10 (109079543): mitogen-activated protein kinase 10 isoform X1 [K04440; EC 2.7.11.24]
* 109084935: mitogen-activated protein kinase 8A isoform X1 [K04440; EC 2.7.11.24]
* mapk8a (109094263): mitogen-activated protein kinase 8B isoform X1 [K04440; EC 2.7.11.24]
* 109096556: mitogen-activated protein kinase 8-like isoform X1 [K04440; EC 2.7.11.24]
* 109099355: mitogen-activated protein kinase 8 isoform X1 [K04440; EC 2.7.11.24]
* 109101277: mitogen-activated protein kinase 10-like [K04440; EC 2.7.11.24]
* mapk9 (109110870): mitogen-activated protein kinase 9 isoform X1 [K04440; EC 2.7.11.24]
* 109059303: mitogen-activated protein kinase 14A-like [K04441; EC 2.7.11.24]
* 109065580: mitogen-activated protein kinase 12-like [K04441; EC 2.7.11.24]
* 109065588: mitogen-activated protein kinase 11-like isoform X1 [K04441; EC 2.7.11.24]
* 109066900: mitogen-activated protein kinase 14B isoform X1 [K04441; EC 2.7.11.24]
* 109067201: LOW QUALITY PROTEIN: mitogen-activated protein kinase 14A-like [K04441; EC 2.7.11.24]
* 109079207: mitogen-activated protein kinase 12-like isoform X1 [K04441; EC 2.7.11.24]
* 109079208: mitogen-activated protein kinase 11-like isoform X1 [K04441; EC 2.7.11.24]
* 109080616: LOW QUALITY PROTEIN: mitogen-activated protein kinase 13-like [K04441; EC 2.7.11.24]
* 109084657: mitogen-activated protein kinase 13-like [K04441; EC 2.7.11.24]
* 109091771: mitogen-activated protein kinase 14A-like [K04441; EC 2.7.11.24]
* mapk14a (109092454): LOW QUALITY PROTEIN: mitogen-activated protein kinase 14A [K04441; EC 2.7.11.24]
* 109098337: mitogen-activated protein kinase 14B-like [K04441; EC 2.7.11.24]
* 109105694: LOW QUALITY PROTEIN: mitogen-activated protein kinase 13-like [K04441; EC 2.7.11.24]
* 109109058: mitogen-activated protein kinase 12-like [K04441; EC 2.7.11.24]
* mapk12a (109109065): mitogen-activated protein kinase 12 [K04441; EC 2.7.11.24]
* june (109048201): transcription factor AP-1 [K04448]
* 109096570: transcription factor AP-1 [K04448]
* jun (109113360): transcription factor AP-1 [K04448]
* 109113363: transcription factor AP-1 [K04448]
* atf2 (109050033): cyclic AMP-dependent transcription factor ATF-2 [K04450]
* 109055250: protein phosphatase 1B-like [K04461; EC 3.1.3.16]
* 109055271: protein phosphatase 1B-like [K04461; EC 3.1.3.16]
* 109063271: protein phosphatase 1B [K04461; EC 3.1.3.16]
* ppm1ba (109100916): protein phosphatase 1B isoform X1 [K04461; EC 3.1.3.16]
* 109112554: protein phosphatase 1B-like isoform X1 [K04461; EC 3.1.3.16]
* tle2b (109046786): transducin-like enhancer protein 4 [K04497]
* tle3a (109055090): transducin-like enhancer protein 3-A isoform X1 [K04497]
* 109055091: groucho [K04497]
* 109060628: groucho [K04497]
* 109093776: groucho [K04497]
* tle2a (109102486): transducin-like enhancer protein 2a isoform X1 [K04497]
* 109065637: E3 ubiquitin-protein ligase Siah1 [K04506; EC 2.3.2.27]
* siah1 (109081168): E3 ubiquitin-protein ligase Siah1 isoform X1 [K04506; EC 2.3.2.27]
* tbl1x (109073462): F-box-like/WD repeat-containing protein TBL1X [K04508]
* 109081100: F-box-like/WD repeat-containing protein TBL1XR1 isoform X1 [K04508]
* 109096762: F-box-like/WD repeat-containing protein TBL1XR1 [K04508]
* 109108405: F-box-like/WD repeat-containing protein TBL1XR1 [K04508]
* 109110205: F-box-like/WD repeat-containing protein TBL1XR1 isoform X1 [K04508]
* bmp4 (109086016): bone morphogenetic protein 4 [K04662]
* ros1 (109078904): proto-oncogene tyrosine-protein kinase ROS [K05088; EC 2.7.10.1]
* src (109057740): proto-oncogene tyrosine-protein kinase Src-like [K05704; EC 2.7.10.2]
* src (109108242): proto-oncogene tyrosine-protein kinase Src isoform X1 [K05704; EC 2.7.10.2]
* pfn2b (109047427): profilin-2-like [K05759]
* 109065105: profilin-2-like isoform X1 [K05759]
* 109068087: profilin-2-like [K05759]
* 109073733: profilin-2-like isoform X1 [K05759]
* 109086941: profilin-1-like [K05759]
* 109103927: profilin-1-like [K05759]
* pfn4 (109107109): profilin-4 [K05759]
* pfn1 (122135173): profilin-1 [K05759]
* 109108120: SHC-transforming protein 1-like isoform X1 [K06279]
* 109046807: ubiquitin-conjugating enzyme E2 D4-like [K06689; EC 2.3.2.23]
* 109069997: ubiquitin-conjugating enzyme E2 D2-like isoform X1 [K06689; EC 2.3.2.23]
* 109070422: ubiquitin-conjugating enzyme E2 D2 [K06689; EC 2.3.2.23]
* 109076363: ubiquitin-conjugating enzyme E2 D4-like [K06689; EC 2.3.2.23]
* 109086991: ubiquitin-conjugating enzyme E2 D2-like [K06689; EC 2.3.2.23]
* 109094451: ubiquitin-conjugating enzyme E2 D4-like [K06689; EC 2.3.2.23]
* 109094574: ubiquitin-conjugating enzyme E2 D4 [K06689; EC 2.3.2.23]
* ube2d4 (109094581): ubiquitin-conjugating enzyme E2 D4 [K06689; EC 2.3.2.23]
* 109099712: ubiquitin-conjugating enzyme E2 D4-like [K06689; EC 2.3.2.23]
* ube2d2l (109101622): ubiquitin-conjugating enzyme E2 D2-like isoform X1 [K06689; EC 2.3.2.23]
* 109101948: ubiquitin-conjugating enzyme E2 D2-like [K06689; EC 2.3.2.23]
* 109107084: ubiquitin-conjugating enzyme E2 D2-like isoform X1 [K06689; EC 2.3.2.23]
* ube2d2 (122139616): ubiquitin-conjugating enzyme E2 D2 [K06689; EC 2.3.2.23]
* 122140147: ubiquitin-conjugating enzyme E2 D4-like [K06689; EC 2.3.2.23]
* 109045050: tyrosine-protein phosphatase non-receptor type 11-like [K07293; EC 3.1.3.48]
* 109097251: tyrosine-protein phosphatase non-receptor type 11-like [K07293; EC 3.1.3.48]
* ptpn11a (109110513): tyrosine-protein phosphatase non-receptor type 11 [K07293; EC 3.1.3.48]
* tec (109061014): tyrosine-protein kinase Tec [K07364; EC 2.7.10.2]
* 109048105: GTPase HRas-like [K07827]
* 109050773: GTPase KRas-like [K07827]
* 109059246: GTPase KRas isoform X2 [K07827]
* zgc:55558 (109069553): GTPase HRas-like isoform X1 [K07827]
* 109091998: nuclear receptor subfamily 2 group E member 1-like [K08545]
* 109096488: LOW QUALITY PROTEIN: nuclear receptor subfamily 2 group E member 1-like [K08545]
* 109044940: ubiquitin carboxyl-terminal hydrolase CYLD-like [K08601; EC 3.4.19.12]
* cyldl (109066915): ubiquitin carboxyl-terminal hydrolase CYLD-like isoform X1 [K08601; EC 3.4.19.12]
* 109068658: ubiquitin carboxyl-terminal hydrolase CYLD-like [K08601; EC 3.4.19.12]
* 109075245: ubiquitin carboxyl-terminal hydrolase CYLD-like [K08601; EC 3.4.19.12]
* cyld3 (109075247): ubiquitin carboxyl-terminal hydrolase CYLD-like [K08601; EC 3.4.19.12]
* 109075644: ubiquitin carboxyl-terminal hydrolase CYLD-like isoform X1 [K08601; EC 3.4.19.12]
* 109055414: LOW QUALITY PROTEIN: TRAF2 and NCK-interacting protein kinase-like [K08840; EC 2.7.11.1]
* 109055435: TRAF2 and NCK-interacting protein kinase-like [K08840; EC 2.7.11.1]
* 109066668: traf2 and NCK-interacting protein kinase-like isoform X1 [K08840; EC 2.7.11.1]
* 109079599: TRAF2 and NCK-interacting protein kinase-like [K08840; EC 2.7.11.1]
* 109063457: tyrosine-protein kinase SRK2-like [K08892; EC 2.7.10.2]
* 109070224: tyrosine-protein kinase SRK2-like [K08892; EC 2.7.10.2]
* 109106801: tyrosine-protein kinase SRK2-like isoform X1 [K08892; EC 2.7.10.2]
* 109107470: tyrosine-protein kinase Src42A-like [K08892; EC 2.7.10.2]
* 109108809: myocyte-specific enhancer factor 2A-like isoform X1 [K09260]
* 109064492: T-box protein 2 [K10176]
* tbx2a (109064495): T-box protein 2 [K10176]
* tbx2b (109104091): T-box protein 2 [K10176]
* 122147712: T-box protein 2 [K10176]
* 109053195: ras GTPase-activating protein 3-like isoform X1 [K12380]
* 109097550: ras GTPase-activating protein 3-like isoform X1 [K12380]
* 109059806: dual oxidase 1-like [K13411; EC 1.6.3.1, 1.11.1.-]
* duox (109072062): LOW QUALITY PROTEIN: dual oxidase 1 [K13411; EC 1.6.3.1, 1.11.1.-]
* 109080955: bone morphogenetic protein receptor type-1B-like [K13578; EC 2.7.11.30]
* 109080982: bone morphogenetic protein receptor type-1B-like [K13578; EC 2.7.11.30]
* bmpr1bb (109097246): bone morphogenetic protein receptor type-1B-like [K13578; EC 2.7.11.30]
* bmpr1bb (109112924): bone morphogenetic protein receptor, type IBb [K13578; EC 2.7.11.30]
* 109052075: exportin-1-like [K14290]
* xpo1a (109091932): exportin-1-like [K14290]
* 109104731: exportin-1 isoform X1 [K14290]
* 109105273: exportin-1 isoform X1 [K14290]
* ywhaqb (109046785): tyrosine 3-monooxygenase\/tryptophan 5-monooxygenase activation protein, theta polypeptide b [K16197]
* 109055786: 14-3-3 protein beta\/alpha-A-like [K16197]
* 109065870: 14-3-3 protein zeta\/delta-like [K16197]
* 109066527: 14-3-3 protein beta\/alpha-A-like [K16197]
* 109071019: 14-3-3 protein beta\/alpha-A-like [K16197]
* ywhabl (109074185): tyrosine 3-monooxygenase\/tryptophan 5-monooxygenase activation protein, beta polypeptide like [K16197]
* 109105970: 14-3-3 protein beta\/alpha-B-like [K16197]
* 109105987: 14-3-3 protein beta\/alpha-B [K16197]
* 109107343: 14-3-3 protein beta\/alpha-A [K16197]
* 109108496: 14-3-3 protein zeta\/delta-like [K16197]
* ywhaz (109111416): 14-3-3 protein beta\/alpha-A-like [K16197]
* 109112779: 14-3-3 protein zeta\/delta-like [K16197]
* 109049924: LOW QUALITY PROTEIN: connector enhancer of kinase suppressor of ras 2-like [K17536]
* si:ch211-26b3.4 (109061894): connector enhancer of kinase suppressor of Ras 2 [K17536]
* 109061898: connector enhancer of kinase suppressor of ras 2-like isoform X1 [K17536]
* cnksr2b (109063963): connector enhancer of kinase suppressor of Ras 2 [K17536]
* 109104264: connector enhancer of kinase suppressor of Ras 2 [K17536]
* 122134590: connector enhancer of kinase suppressor of Ras 2 [K17536]
* strn (109072847): striatin-like [K17608]
* 109080487: striatin-like [K17608]
* strn3 (109104152): LOW QUALITY PROTEIN: striatin-3-like [K17608]
* ksr2 (109079136): kinase suppressor of Ras 2 [K18529; EC 2.7.11.1]
* 109090269: kinase suppressor of Ras 2-like [K18529; EC 2.7.11.1]
* dusp10 (109113515): dual specificity protein phosphatase 10 [K20216; EC 3.1.3.16, 3.1.3.48]
* 109113517: dual specificity protein phosphatase 10 [K20216; EC 3.1.3.16, 3.1.3.48]
* 109072954: importin-7 isoform X1 [K20223]
* 109111112: LOW QUALITY PROTEIN: importin-7 [K20223]
* 109046483: uncharacterized protein LOC109046483 [K20234]
* 109046704: docking protein 1-like [K20234]
* 109081891: docking protein 3-like [K20234]
* 109104553: docking protein 2-like [K20234]
* 109072775: sterile alpha motif domain-containing protein 10-like [K28209]
* samd10a (109095292): sterile alpha motif domain-containing protein 10a [K28209]
* 109109638: sterile alpha motif domain-containing protein 12-like isoform X1 [K28209]

Name of this pathway: MAPK signaling pathway - fly - Cyprinus carpio (common carp)
KEGG pathway ccar04013
Class: Environmental Information Processing > Signal transduction

The mitogen-activated protein kinase (MAPK) signaling cascades that are highly conserved from yeast to mammals use protein phosphorylation to convey signals intracellularly, and play a crucial role in mitosis, apoptosis, motility and metabolism. In fruit fly, three major classes of MAPK pathways have been distinguished with little or no redundancy, including extracellular signal-regulated kinase (ERK) / Rolled, c-Jun N-terminal kinase (JNK) / Bsk, and p38 kinase. Signals from growth factors or mitogens are dominantly transduced by the ERK pathway, whereas the JNK and p38 pathways are activated mostly by environmental stresses. The MAPK signaling cascades are typically linked to regulation of gene expression, because transcription factors are often the targets of regulatory phosphorylation events.
